Hexose metabolism in Quercus lobata

Class: Carbohydrate metabolism. Proteins placed by automatic annotation (unreviewed entries).

Member: aldose 1-epimerase (EC 5.1.3.3). Genes: LOC115976837 (A0A7N2L069), QL06p003735 (A0A7N2LX29), QL10p030255 (A0A7N2MQJ9), LOC115962489 (A0A7N2MRG4), LOC115973268 (A0A7N2RBP3)
  alpha-D-glucose = beta-D-glucose [RHEA:10264]
Member: hexokinase (EC 2.7.1.1). Genes: LOC115975626 (A0A7N2KVU3)
  a D-hexose + ATP = a D-hexose 6-phosphate + ADP + H(+) [RHEA:22740]
  D-fructose + ATP = D-fructose 6-phosphate + ADP + H(+) [RHEA:16125]
Other members. Genes: LOC115981819 (A0A7N2KMT3), QL01p018167 (A0A7N2KMX5), LOC115974487 (A0A7N2KSP2), LOC115992945 (A0A7N2LP23), QL01p018141 (A0A7N2QXE6), QL06p037936 (A0A7N2R6T6)
